ceramide degradation

Organism: Zea mays CML228
Source: MaizeGDB_E2P2_CML228 E2P2 pathway table (computationally predicted pathway/genome database)

Identifier: PWY-6483
Pathway class: Fatty Acid and Lipid Degradation
Evidence in the reference record: computational

Summary (from the reference record of this pathway):
General Background Sphingolipids are ubiquitous cell components present in eukaryotes and bacteria. A sphingolipid molecule is typically composed of a long-chain base (LCB, also known as sphingoid base), an amide linked fatty acyl chain, and a polar head. Ceramides (without a polar head group), glycosylceramides, and glycosylinositolphosphoceramides (GIPCs) are the predominant plant sphingolipids. Sphingomyelin, with phosphocholine as the polar head group, is the major sphingolipid in animals. Yeast contains predominantly inositolphosphoceramides (reviewed in [PMID 20028469]. Some physiological roles of sphingolipids have been determined. Ceramides have been well known as inducers of programmed cell death in animal cells, and the same role was evidenced in plants (reviewed in [PMID 20028469]). In plants, GIPCs are involved in maintaining Golgi and ER integrity, in symbiosis, and function as GPI anchors for proteins (reviewed in [PMID 20028469]). Glycosylsphingolipids play roles in increasing plasma membrane stability, reducing ion permeability and pathogenesis. They were also implicated in chilling and freezing tolerance, as well as drought tolerance in plants (reviewed in [PMID 20028469]). Free LCBs (sphingoids) and phosphorylated LCBs (LCB-Ps, sphingoid 1-phosphates) were implicated as mediators of cellular responses. Like ceramides, LCBs were shown to promote programmed cell death in mammalian and plant cells. LCB-Ps were shown to be signaling intermediates in various cellular responses such as proliferation, differentiation, and cytoskeleton organization (reviewed in [PMID 20028469]). About This Pathway Ceramides are degraded by ceramidases. Ceramidases hydrolyze the N-acyl linkage between the long chain bases and the fatty acyl moieties. Ceramidases have been well characterized from human, yeast and a number of other organisms. The only characterized plant ceramidase is a rice ceramidase which however did not act with any of the predominant plant ceramides in vitro [PMID 18547394]. Expressing the rice ceramidase in a yeast mutant increased the yeast endogenous phytoceramide level, which indicated a reverse ceramidase activity of the rice enzyme. The in planta role of this plant ceramidase is unclear. Free long chain bases liberated from ceramides are further degraded into corresponding aldehydes and a phosphorylethanolamine via the intermediate long chain base 1-phosphates.

Steps:
1. a ceramide + H2O => a sphingoid base + a fatty acid (EC 3.5.1.23; RXN-11375)
   enzyme: ceramidase, encoded by Zm00022ab054460, Zm00022ab114100, Zm00022ab121620, Zm00022ab154730, Zm00022ab161080, Zm00022ab170400, Zm00022ab216450, Zm00022ab219360, Zm00022ab231580, Zm00022ab258700, Zm00022ab277320, Zm00022ab298220, Zm00022ab359430, Zm00022ab359450, Zm00022ab359470, Zm00022ab359490, Zm00022ab359520, Zm00022ab359960, Zm00022ab449380
2. a sphingoid base + ATP => a sphingoid 1-phosphate + ADP + H+ (EC 2.7.1.91; RXN-11376)
   enzyme: sphingosine kinase, encoded by Zm00022ab044020, Zm00022ab108180, Zm00022ab174610, Zm00022ab330240, Zm00022ab355380, Zm00022ab366030, Zm00022ab433860
3. a sphingoid 1-phosphate => O-phosphoethanolamine + an aldehyde (RXN-11377)
   no enzyme is linked to this step in the database

Genes (26): Zm00022ab054460, Zm00022ab114100, Zm00022ab121620, Zm00022ab154730, Zm00022ab161080, Zm00022ab170400, Zm00022ab216450, Zm00022ab219360, Zm00022ab231580, Zm00022ab258700, Zm00022ab277320, Zm00022ab298220, Zm00022ab359430, Zm00022ab359450, Zm00022ab359470, Zm00022ab359490, Zm00022ab359520, Zm00022ab359960, Zm00022ab449380, Zm00022ab044020, Zm00022ab108180, Zm00022ab174610, Zm00022ab330240, Zm00022ab355380, Zm00022ab366030, Zm00022ab433860
